Menaquinone biosynthesis in Sphingobacterium corticibacter

Class: Quinol/quinone metabolism. Proteins placed by automatic annotation (unreviewed entries).

Sub-pathway: menaquinol from 1,4-dihydroxy-2-naphthoate
Step 2 of 2: demethylmenaquinone methyltransferase (EC 2.1.1.163). Genes: menG (DC487_16825, A0A2T8HEQ3)
  a 2-demethylmenaquinol + S-adenosyl-L-methionine = a menaquinol + S-adenosyl-L-homocysteine + H(+) [RHEA:42640]

Not placed at a step:
Member: futalosine hydrolase (EC 3.2.2.26). Genes: mqnB (DC487_06825, A0A2T8HK17)
  futalosine + H2O = dehypoxanthine futalosine + hypoxanthine [RHEA:25904]
Member: 5,8-dihydroxy-2-naphthoate synthase (EC 4.1.99.29). Genes: mqnD (DC487_07060, A0A2T8HJS2)
  cyclic dehypoxanthinylfutalosinate = 1,4-dihydroxy-6-naphthoate + dihydroxyacetone [RHEA:33087]
Member: chorismate dehydratase (EC 4.2.1.151). Genes: mqnA (DC487_10595, A0A2T8HIT0)
  chorismate = 3-[(1-carboxyvinyl)-oxy]benzoate + H2O [RHEA:40051]
